Purine catabolism in Lactobacillus iners ATCC 55195
Subsystem of AGORA2 Lactobacillus iners ATCC 55195, a genome-scale metabolic model of Lactobacillus iners ATCC 55195, version 2.01. It holds 6 reactions and 10 genes.
Reactions are grouped by the subsystem they have in other AGORA2 strains.

1. 5-Hydroxyisourate amidohydrolase
   5-Hydroxyisourate + H2O <=> 5-Hydroxy-2-oxo-4-ureido-2,5-dihydro-1H-imidazole-5-carboxylate + H+  (cytoplasm)
   Genes: HMPREF9223_RS00205 or WP_006736707.1

2. adenosine hydrolase, EC 3.2.2.8
   Adenosine + H2O => Adenine + D-ribose  (cytoplasm)
   Genes: HMPREF9223_RS02255 or HMPREF9223_RS03205 or HMPREF9223_RS00305

3. N-Formiminoglycine hydroxylase
   N-Formimidoylglycine <=> 4-Imidazolone + H2O + H+  (cytoplasm)
   Genes: HMPREF9223_RS02375

4. Guanine Deaminase, EC 3.5.4.3
   Guanine + H2O + H+ => Ammonium + Xanthine  (cytoplasm)
   Genes: HMPREF9223_RS05360

5. Xanthine hydrolysis
   H2O + Xanthine <=> 5-Ureido-4-imidazole carboxylate + H+  (cytoplasm)
   Genes: HMPREF9223_RS02375

6. xanthine phosphoribosyltransferase, EC 2.4.2.22, 2.4.2.8
   5-Phospho-alpha-D-ribose 1-diphosphate + Xanthine => Diphosphate + Xanthosine 5-phosphate  (cytoplasm)
   Genes: HMPREF9223_RS03165 or HMPREF9223_RS04640 or WP_006737098.1